Gut microbiome atlas model msp_0746: Valine, leucine and isoleucine biosynthesis
Organism: unclassified Prevotella (metagenomic species pangenome msp_0746)
14 reactions.
The model file names no subsystems; reactions are grouped by the subsystem or pathway that their identifiers have in BiGG, VMH, KEGG or MetaCyc, so a group may be only a fragment of its pathway.

reaction | equation | compartment | EC | gene rule | PMID
rxn00735 | NADH + CO2 + 2-Oxobutyrate ⇌ NAD + D-erythro-3-Methylmalate | cytosol | 1.1.1.85 | - | -
rxn02751 | H2O + Citraconate ⇌ D-erythro-3-Methylmalate | cytosol | - | - | -
rxn00904: L-Valine:pyruvate aminotransferase | Pyruvate + L-Valine ⇌ L-Alanine + 3-Methyl-2-oxobutanoate | cytosol | 2.6.1.66 | - | -
rxn00902: 3-Carboxy-3-hydroxy-4-methylpentanoate 3-methyl-2-oxobutanoate-lyase | H2O + Acetyl-CoA + 3-Methyl-2-oxobutanoate → CoA + H+ + 2-Isopropylmalate | cytosol | 2.3.3.13, 4.1.3.12 | - | -
rxn02789: 2-Isopropylmalate hydro-lyase | 2-Isopropylmalate ⇌ H2O + 2-Isopropylmaleate | cytosol | 4.2.1.33 | - | -
rxn02811: 3-Isopropylmalate hydro-lyase | 3-Isopropylmalate ⇌ H2O + 2-Isopropylmaleate | cytosol | 4.2.1.33 | - | -
rxn03062: 3-Isopropylmalate:NAD+ oxidoreductase | NAD + 3-Isopropylmalate ⇌ NADH + H+ + 2-isopropyl-3-oxosuccinate | cytosol | 1.1.1.85 | - | -
rxn03068: (R)-2,3-Dihydroxy-3-methylbutanoate:NADP+ oxidoreductase | NADPH + H+ + 2-Oxo-3-hydroxyisovalerate → NADP + 2,3-Dihydroxy-isovalerate | cytosol | 1.1.1.86 | - | -
rxn05109 | H2O + Pyruvate + Acetyl-CoA → CoA + H+ + D-Citramalate | cytosol | 2.3.3.-, 2.3.1.182 | - | -
rxn02749: (R)-2-Methylmalate hydro-lyase | D-Citramalate ⇌ H2O + Citraconate | cytosol | 4.2.1.35 | - | -
rxn08043: 2-aceto-2-hydroxybutanoate synthase | Pyruvate + H+ + 2-Oxobutyrate → CO2 + 2-Aceto-2-hydroxybutanoate | cytosol | 4.1.3.18 | - | -
rxn03436: (S)-2-Aceto-2-hydroxybutanoate:NADP+ oxidoreductase (isomerizing) | 2-Aceto-2-hydroxybutanoate ⇌ (R)-3-Hydroxy-3-methyl-2-oxopentanoate | cytosol | 1.1.1.86, 5.4.99.3 | - | -
rxn03435: (R)-2,3-Dihydroxy-3-methylpentanoate:NADP+ oxidoreductase | NADPH + H+ + (R)-3-Hydroxy-3-methyl-2-oxopentanoate → NADP + 2,3-Dihydroxy-3-methylvalerate | cytosol | 1.1.1.86 | - | -
rxn03437: (R)-2,3-Dihydroxy-3-methylpentanoate hydro-lyase | 2,3-Dihydroxy-3-methylvalerate → H2O + 3MOP | cytosol | 4.2.1.9 | - | -